LPS core biosynthesis in Photorhabdus namnaonensis

Class: Bacterial outer membrane biogenesis. Proteins placed by automatic annotation (unreviewed entries).

Member: ADP-glyceromanno-heptose 6-epimerase (EC 5.1.3.20). Genes: hldD (Phpb_00321, A0A1B8YN54)
  ADP-D-glycero-beta-D-manno-heptose = ADP-L-glycero-beta-D-manno-heptose [RHEA:17577]
Member: D-glycero-beta-D-manno-heptose-7-phosphate kinase (EC 2.7.1.167); D-glycero-beta-D-manno-heptose 1-phosphate adenylyltransferase (EC 2.7.7.70). Genes: hldE (Phpb_02312, A0A1B8YHR9)
  D-glycero-beta-D-manno-heptose 7-phosphate + ATP = D-glycero-beta-D-manno-heptose 1,7-bisphosphate + ADP + H(+) [RHEA:27473]
  D-glycero-beta-D-manno-heptose 1-phosphate + ATP + H(+) = ADP-D-glycero-beta-D-manno-heptose + diphosphate [RHEA:27465]
Member: lipid IVA 3-deoxy-D-manno-octulosonic acid transferase (EC 2.4.99.12); (Kdo)-lipid IVA 3-deoxy-D-manno-octulosonic acid transferase (EC 2.4.99.13). Genes: waaA (Phpb_00310, A0A1B8YN85)
  lipid IVA (E. coli) + CMP-3-deoxy-beta-D-manno-octulosonate = alpha-Kdo-(2->6)-lipid IVA (E. coli) + CMP + H(+) [RHEA:28066]
  alpha-Kdo-(2->6)-lipid IVA (E. coli) + CMP-3-deoxy-beta-D-manno-octulosonate = alpha-Kdo-(2->4)-alpha-Kdo-(2->6)-lipid IVA (E. coli) + CMP + H(+) [RHEA:28062]
